Organism: Cannabis sativa
Source: PlantRegMap
Method: promoter scan with the factor's binding motif, no further support

Genes with the motif in their promoter (1625):
PK20200.1_3, PK13980.2, PK00505.1, PK11610.1_2, PK02599.3, PK12922.1, PK18977.1, PK10486.1, PK04242.2_2, PK26134.1_3, PK13497.1_5, PK25525.1_2, PK22223.1_2, PK02987.4_123, PK19095.1_4, PK13889.1, PK11724.1_2, PK05560.1, PK02987.2_62, PK07709.3, PK11840.1, PK02937.2_3, PK25340.1_2, PK04319.2, PK26111.1,
PK10613.1, PK13701.1_2, PK09845.2_3, PK12268.1, PK22967.1_2, PK23497.1, PK26542.1, PK23836.1_3, PK27263.1_3, PK01693.2, PK16810.1_3, PK24426.1_2, PK06423.1_2, PK08854.1_3, PK16299.1_204, PK17476.1_2, PK12453.1, PK05880.1, PK11166.7, PK19062.1, PK22680.2_2, PK07714.1, PK17819.1_2, PK04477.1, PK25620.1_2,
PK26950.1, PK27286.1, PK08211.1_2, PK12131.4_2, PK15393.1, PK20560.2, PK20668.1, PK00598.1, PK05957.3_3, PK16785.1, PK16299.1_333, PK03423.1_2, PK08573.2, PK27078.1, PK18126.1, PK11783.1, PK04320.1, PK10870.1, PK08760.2, PK23193.1, PK08225.2_2, PK14680.1, PK15857.2_2, PK26551.1, PK19721.1,
PK04660.2, PK19122.1, PK07647.1_2, PK10983.5_17, PK19945.1, PK11834.1_2, PK25501.1_4, PK03364.2, PK22986.1_6, PK03639.1_5, PK07603.1, PK22710.1, PK04306.2, PK06269.1_3, PK02599.3_2, PK23424.1, PK20421.1, PK00197.2, PK25385.1, PK25340.1_3, PK17507.10, PK04852.1_2, PK06011.1_2, PK12457.1_3, PK13477.1,
PK11018.4, PK11274.1, PK06536.1_11, PK23526.1, PK11370.1, PK05247.1_6, PK22088.1_13, PK24906.1, PK01159.1_4, PK11303.1_2, PK08027.1_3, PK08932.1_4, PK10357.1, PK07740.3_2, PK23251.1_2, PK28000.1_3, PK03289.1_2, PK09382.3, PK14436.5_2, PK25394.1_5, PK19702.1_2, PK23834.1, PK00499.1_2, PK20514.1_2, PK21930.1,
PK05247.1_24, PK00280.1_3, PK05864.1, PK12671.2, PK25120.1, PK05253.1, PK06569.2, PK20169.1, PK10103.2_3, PK03521.1, PK15093.1, PK02987.2_106, PK09416.1_3, PK16461.1_2, PK01994.1_2, PK20032.2_4, PK16588.1, PK10357.2, PK16280.1, PK09472.1_3, PK14366.1, PK14181.1_7, PK21092.1, PK21061.1, PK10103.1_3,
PK07442.1_2, PK04583.2, PK23058.1_2, PK23291.1, PK23963.7, PK26817.1, PK15351.4, PK14464.1, PK00288.1_2, PK01269.1, PK16647.1_2, PK00550.1_2, PK06420.1_5, PK29876.1_2, PK29603.1_3, PK05253.1_2, PK01323.1_2, PK24537.1_2, PK07350.1_19, PK04984.2, PK11965.4_2, PK21560.2_2, PK15261.1_2, PK27527.1, PK00991.2,
PK27111.1, PK27208.1_2, PK19203.1_2, PK10757.1, PK04278.1_3, PK25501.1_2, PK22230.1, PK16690.1, PK29553.1, PK09009.2_2, PK05041.1_2, PK14116.1, PK26352.1_2, PK19682.1_2, PK10600.1, PK11176.6, PK16299.1_262, PK11410.1, PK16512.1_2, PK28557.2, PK20135.1, PK17635.1_4, PK14271.1, PK03729.1, PK01377.1_4,
PK07494.1, PK15288.1, PK29716.1_3, PK00547.1_5, PK26769.1, PK03114.2_3, PK19205.1, PK23550.1_2, PK21595.1, PK11686.1_4, PK20199.1, PK17518.1_9, PK24609.1_2, PK17161.1_3, PK07938.3, PK27827.1_2, PK26717.1_2, PK25206.1_2, PK15909.1, PK09390.2, PK27631.1, PK11368.1_2, PK28354.1, PK05415.1, PK25351.1_2,
PK21686.1, PK03114.1_3, PK04281.1, PK02657.1_15, PK18778.1, PK12910.1, PK23963.5, PK11395.1, PK12439.1_2, PK12426.1_3, PK09654.1_4, PK05381.1_3, PK01502.2_2, PK05572.3_2, PK27896.1, PK01171.7, PK11980.1_4, PK06287.1_2, PK19478.1_4, PK28196.1, PK16218.2, PK09068.1, PK07488.1_3, PK23388.1, PK19680.1,
PK10935.1_3, PK06729.1_3, PK03423.1, PK12581.1, PK12176.1, PK25620.1, PK19801.1_3, PK00194.1_2, PK00206.2, PK28524.1_2, PK14272.1, PK01455.1, PK17369.9_13, PK02212.4, PK15176.1_2, PK04278.1_2, PK14261.2, PK23995.1_2, PK06060.1, PK20589.1_2, PK08188.1_3, PK03114.2_4, PK10173.1_2, PK08211.1_3, PK09182.1,
PK09885.1, PK25666.1_3, PK02832.1, PK03036.1, PK01657.1_7, PK28847.1, PK05247.1_22, PK13906.1, PK02074.1, PK09153.1_3, PK15093.1_2, PK19545.1, PK23813.1, PK08225.1_2, PK21637.1_3, PK11956.1_2, PK12131.6_2, PK01936.2_4, PK15126.1_2, PK01538.3_19, PK27678.1, PK12396.1, PK01905.4, PK05211.1_2, PK03175.1_6,
PK25834.1_64, PK25582.1, PK11828.1_6, PK08801.1_3, PK01831.1_3, PK15150.2_2, PK12457.5_2, PK02401.1_5, PK05075.1, PK13760.1_2, PK13037.1, PK25782.1, PK24762.1_2, PK09382.3_2, PK23296.1, PK24640.1_2, PK08855.1_2, PK15363.1_5, PK14724.1, PK25737.1_3, PK22088.1_10, PK14553.1_2, PK02053.1, PK17899.1_3, PK18199.1,
PK08672.1_3, PK28858.1_2, PK08295.1_2, PK20113.1, PK00099.1, PK24888.1_4, PK09514.1_3, PK16940.1_2, PK20199.1_3, PK05751.1, PK04492.1_3, PK28015.1_2, PK16366.1, PK24872.1, PK21374.1, PK24375.1, PK02535.3, PK14640.1_2, PK10905.1_4, PK11037.1, PK27208.1, PK01990.1, PK06865.1, PK23013.1, PK04699.1,
PK08506.1_2, PK05329.1_2, PK24640.1_3, PK14478.1_6, PK01920.1, PK11340.2, PK05247.1_5, PK29475.1_2, PK24148.1_2, PK27349.1_3, PK03216.1_2, PK28781.1, PK04200.2_2, PK17892.1, PK07294.1, PK07647.1, PK18549.1_58, PK27090.1_2, PK12122.1_2, PK13229.1, PK16299.1_271, PK10061.1_7, PK17750.1_2, PK07918.1, PK23978.1_2,
PK17507.9, PK23058.1, PK02119.1, PK03818.1_4, PK08027.3_2, PK05247.1_8, PK13502.1, PK22423.1, PK16647.1_3, PK02987.2_249, PK10890.1, PK18222.1_2, PK15840.1_2, PK03769.1, PK17747.1, PK05247.1_25, PK25654.1, PK20881.1, PK03114.2, PK24537.1, PK08854.1_2, PK15048.1, PK19594.1, PK12268.1_4, PK07624.1_3,
PK02748.1_4, PK28015.1, PK22772.1_3, PK23725.1, PK15606.1_6, PK05588.3, PK12300.1_2, PK05006.1_3, PK08225.2, PK06364.2, PK02771.1, PK17369.1_75, PK10520.1_4, PK14947.2_15, PK01274.1, PK17241.2, PK03114.1, PK08846.1_2, PK00327.1, PK03254.2, PK11775.1_2, PK28557.2_4, PK06342.1_4, PK23554.1_3, PK27904.1,
PK00720.1_2, PK11037.1_2, PK10976.1, PK15908.1_3, PK00136.9, PK08556.1, PK09332.1, PK07709.3_2, PK18669.1_2, PK28015.1_3, PK25009.1, PK22954.3, PK13746.1, PK06636.1_2, PK05272.1_3, PK05381.2, PK01994.1, PK09263.1, PK09996.1, PK17539.2, PK07938.2, PK13280.20, PK26242.1_3, PK00142.1_2, PK20246.1,
PK17278.1_3, PK05247.1_21, PK22931.1_2, PK04019.1_3, PK24590.1, PK17604.1, PK14168.1, PK17539.3, PK26455.1_2, PK09060.1_2, PK07997.1, PK02594.1, PK27046.1, PK03294.1, PK21474.1, PK27631.1_2, PK24648.1_2, PK06232.2_3, PK16690.1_2, PK13303.1, PK02987.4_69, PK00733.1, PK29611.1, PK10282.1_2, PK01228.6_3,
PK10344.2, PK13280.22, PK09069.1, PK07153.1_3, PK09668.1, PK00189.2_2, PK12424.1, PK02998.2_3, PK25163.1_5, PK24056.1, PK22311.1, PK25781.1, PK17892.1_2, PK03631.1_2, PK14603.1, PK10964.1, PK02599.2_2, PK04979.1_3, PK13280.2, PK04896.1_2, PK10855.1_5, PK00524.1, PK23836.1_2, PK14436.1_2, PK17369.1_31,
PK28784.1, PK07938.5_2, PK17552.1, PK04580.1, PK16299.1_296, PK18682.1_2, PK22386.1_2, PK11786.1, PK29636.1, PK16836.1_3, PK02867.2, PK07772.1_2, PK21011.1_3, PK27144.1, PK14700.2, PK10875.1_3, PK08786.1, PK07916.1, PK05041.1_3, PK13767.1, PK19296.1, PK01417.1_7, PK17588.1, PK27537.1_2, PK18142.1_2,
PK29475.1, PK13701.1, PK26235.1, PK07852.2, PK01696.2, PK20842.1, PK10090.1, PK21713.1, PK19595.1_3, PK15393.2, PK22053.1_2, PK03295.1_2, PK22391.2, PK15953.1_2, PK08121.1_2, PK01123.2_2, PK16751.1, PK10185.1_3, PK23290.1, PK20200.1_4, PK22042.1, PK06536.1_2, PK25873.1, PK22088.1_9, PK06825.1_2,
PK26935.1, PK22895.1, PK00485.1_3, PK17343.3, PK10486.1_2, PK02987.2_162, PK22088.1_15, PK03479.1, PK26814.1_2, PK10298.1, PK23695.1_2, PK14766.1_3, PK20174.1_3, PK00904.2, PK06947.1, PK15434.1_2, PK10890.1_2, PK05793.1, PK04385.1, PK21483.1, PK09556.1, PK00013.1_2, PK13082.1_2, PK13906.1_2, PK02119.1_2,
PK07153.2, PK12671.2_2, PK00991.3, PK25303.1_13, PK24762.1, PK03707.1, PK26509.1_2, PK23268.1, PK15908.1_2, PK17988.1_4, PK19405.1_2, PK25206.1_3, PK04242.1_3, PK18572.1_3, PK11497.1, PK09182.1_2, PK05246.1, PK03168.1, PK12131.6, PK24830.1_2, PK23190.1, PK06123.1_5, PK03795.2, PK10905.1_2, PK05880.1_2,
PK24766.2, PK25394.1_4, PK07255.2, PK08188.1_5, PK07773.1, PK11472.1_3, PK17827.1_4, PK26574.1_2, PK03607.1, PK22093.1_2, PK12884.1_3, PK06417.1_2, PK02401.2_3, PK05080.1_3, PK00072.1_3, PK11771.2_3, PK02411.1_2, PK15955.1, PK19145.1_14, PK17226.1, PK16530.1, PK07751.1_2, PK08691.1_29, PK15669.1, PK09829.1,
PK14907.1, PK03305.1_2, PK06232.6, PK20340.1_2, PK07475.1_2, PK19025.1, PK05588.2, PK11831.1, PK06614.4_170, PK14887.1, PK01024.1_2, PK09009.2, PK19527.1_3, PK24079.1, PK19809.1, PK16250.4_7, PK28858.1, PK16512.2_2, PK02551.1, PK12122.1, PK09790.1_3, PK13393.1, PK16962.1_3, PK07973.1_2, PK00020.1_2,
PK03044.2, PK12104.1_2, PK02411.1, PK28928.1_3, PK15636.1, PK17369.1_57, PK09720.1_2, PK11956.1, PK07691.1, PK05255.1, PK05230.1_2, PK02987.2_71, PK15705.1, PK16299.1_344, PK14567.1, PK16783.1_3, PK02928.1, PK11340.1, PK05751.1_2, PK11018.1_4, PK28546.1, PK25720.1_3, PK05247.1_10, PK13663.1_2, PK18974.1_2,
PK28781.1_2, PK23293.1, PK04374.3_3, PK13594.1, PK08342.1_4, PK02714.1_2, PK14732.1, PK18838.1_3, PK08128.1, PK07077.1, PK03084.1, PK15261.1, PK10882.1, PK01128.1, PK10935.4_5, PK23695.1, PK09416.1_4, PK00558.1, PK14028.1, PK00189.1_4, PK10756.2_2, PK00634.1, PK16967.1, PK07691.3_2, PK02635.1_2,
PK00806.1, PK05652.3_2, PK15405.1, PK19540.1, PK05652.2, PK16801.1, PK10946.2_2, PK05165.1_2, PK03111.1, PK06924.1_2, PK00634.1_4, PK20122.2, PK08846.1, PK18558.1_3, PK22864.1_3, PK12673.1_3, PK04899.1_4, PK03869.1, PK18183.2, PK07258.1, PK06103.1, PK13789.1, PK09390.1, PK04702.1, PK09000.1_2,
PK27960.1, PK07706.2_2, PK10811.1_2, PK05247.1, PK14481.1, PK05247.1_3, PK09446.3_6, PK07593.1, PK06536.1_15, PK05582.1_3, PK27093.1_3, PK27552.1, PK06681.1, PK01023.14_162, PK08072.1, PK08672.1_2, PK10213.2, PK05076.1, PK23372.1_2, PK21936.1, PK00260.1_123, PK18448.1_3, PK26484.2, PK21012.1, PK16299.1_203,
PK24414.1, PK09872.1, PK11686.1_2, PK11432.1_2, PK22088.1_7, PK23672.1, PK20763.1, PK05588.2_2, PK26111.1_2, PK18135.1, PK13280.26, PK29572.1, PK09724.1_2, PK05744.1, PK28774.1_2, PK09446.3_3, PK05516.1, PK27964.1, PK26699.1, PK19036.2, PK08561.3, PK18370.1_2, PK05422.1, PK04837.1_2, PK00411.1,
PK17476.1, PK11309.1_2, PK17330.1, PK14036.1, PK01429.1_3, PK12927.1_4, PK16801.1_2, PK01123.2, PK20453.1_3, PK15944.1, PK25662.1, PK00472.2_2, PK06369.1, PK13522.2_2, PK07391.1, PK29862.1_2, PK08708.1, PK28167.1, PK02987.4_16, PK15351.4_2, PK16421.7, PK22847.1, PK11975.1, PK06260.1_2, PK09009.1_2,
PK02100.1, PK22315.2_2, PK04111.2_4, PK00550.1_3, PK04454.1_4, PK25340.1, PK16196.1_2, PK05247.1_28, PK25027.1, PK00075.1, PK05247.1_17, PK10601.1_2, PK28000.1_5, PK07069.1_2, PK14553.1, PK14189.1_2, PK12152.1_3, PK12453.1_4, PK21092.1_2, PK05524.1, PK05247.1_2, PK02987.4_196, PK02838.3_2, PK05936.1, PK00547.1_3,
PK04852.1, PK12884.1_5, PK24397.1_2, PK14887.1_2, PK12104.1_3, PK28438.1_2, PK02436.2, PK03362.1_2, PK04722.1_2, PK19393.1_2, PK26774.1, PK04229.1_2, PK02677.2_27, PK01228.5_4, PK15019.1_3, PK18142.1, PK11558.1, PK26725.1_2, PK08691.1_23, PK21228.1, PK09449.1, PK08211.1, PK17369.9_20, PK03343.1_2, PK01815.1,
PK14248.1, PK01119.3, PK13903.1, PK22689.1, PK27384.1, PK15171.1, PK19721.1_4, PK18437.1, PK20683.1_12, PK28443.1, PK05422.1_2, PK16393.1, PK11929.2, PK08950.1_7, PK02987.2_128, PK15227.1_9, PK04375.1_2, PK20854.1_2, PK08027.3_3, PK09569.1, PK00737.1_2, PK08143.1_4, PK21061.1_2, PK14649.1_3, PK06236.1,
PK13313.1_5, PK03216.1, PK07255.2_3, PK01023.14_18, PK26232.1_2, PK13646.1_4, PK16804.1, PK07774.1, PK16962.1_2, PK26352.1_3, PK20080.1, PK02987.4_79, PK08520.2, PK15805.1_5, PK20030.1_2, PK15019.1_2, PK08352.1_2, PK05075.2, PK11295.1, PK11356.1_2, PK03474.1_2, PK09335.2_2, PK01123.1_2, PK14823.1, PK02988.4,
PK04273.2, PK19900.1, PK21890.3_2, PK01895.1, PK01998.1_4, PK02212.2_3, PK00288.1, PK08573.1_4, PK20314.1, PK18285.1_2, PK13646.1_2, PK22088.1_20, PK00261.10, PK19405.1, PK25496.1, PK00261.4, PK20802.1_2, PK27944.1_3, PK11312.2, PK16211.1, PK10068.3, PK01370.1_2, PK25834.1_6, PK11472.1, PK14326.1_4,
PK00104.2_3, PK12613.1, PK04565.1_4, PK08128.1_2, PK20809.1, PK27313.1_2, PK24766.1, PK27106.1_3, PK19963.1, PK28078.1, PK10086.1, PK04477.2, PK09876.1, PK02719.2, PK12334.1, PK20340.1_3, PK22674.1, PK09539.1_2, PK13497.1_4, PK04887.1, PK10220.1_2, PK05247.1_7, PK01936.1_5, PK05294.1, PK04819.2_2,
PK00356.1, PK28076.1_2, PK15397.1, PK06796.3, PK16861.1_3, PK06364.1, PK25596.1, PK13761.1_4, PK09472.1_2, PK17555.1_4, PK01250.1_2, PK07773.1_2, PK29811.1_2, PK14436.1_3, PK07740.4_2, PK02058.1, PK24637.2_3, PK10520.1_5, PK11118.1_2, PK14766.1_2, PK03800.1, PK08320.1_2, PK09845.1_6, PK28867.1, PK24630.1_3,
PK18682.1, PK03566.1, PK14153.1, PK28370.1_3, PK08092.1, PK21559.1, PK07314.1_3, PK23496.1_4, PK12485.1_2, PK07287.1, PK14142.1, PK09723.1, PK03114.1_4, PK07119.1_3, PK22814.1, PK00206.2_2, PK12913.1, PK23565.2_2, PK16130.1, PK11018.1_3, PK15815.1, PK09339.2, PK16461.1, PK16464.1_2, PK01038.5_3,
PK05423.2, PK29667.1, PK22050.1_3, PK02719.2_2, PK06849.1, PK03454.1_2, PK05960.1, PK29679.1_2, PK08691.1_34, PK13214.1_2, PK16501.1, PK11595.1, PK06232.1, PK10242.1, PK02546.1, PK01020.1, PK17353.1, PK12268.1_2, PK11018.1_11, PK08157.3, PK04319.1, PK11018.2_3, PK00189.1_2, PK05247.1_29, PK20514.1,
PK24784.1, PK17926.1_4, PK17369.9_18, PK26509.1_3, PK16299.1_154, PK16670.1, PK08553.1, PK25494.1_2, PK10862.3, PK09539.1, PK02987.2_11, PK17872.1_3, PK06754.2, PK27899.1, PK04189.1_3, PK00197.2_2, PK03158.1, PK27537.1, PK12723.2, PK26068.1, PK01265.2, PK26835.1_3, PK14720.1_2, PK19378.1_2, PK28196.1_2,
PK20654.1_2, PK09429.1_2, PK21425.1, PK06536.1_20, PK07597.1_2, PK09300.1, PK23122.1, PK08950.1_3, PK10935.1, PK17711.1_2, PK24845.1_2, PK09009.1, PK23251.1, PK20484.2_2, PK08225.2_3, PK01938.2, PK04837.1, PK24842.1_2, PK00334.1_3, PK05247.1_26, PK12834.1, PK16054.1, PK19173.3_4, PK26455.1, PK10855.1_2,
PK09297.1_3, PK05210.2_2, PK25658.1_2, PK08335.1, PK29776.1, PK23424.1_3, PK08184.1, PK13761.1_3, PK04341.1_5, PK02677.2_88, PK02599.2, PK07777.1_2, PK01250.1, PK17913.1, PK19478.1_5, PK04703.1_2, PK17278.1_2, PK13618.1, PK12131.4, PK00698.1_2, PK15649.1, PK28370.1, PK13880.1_5, PK19418.1, PK18448.1_4,
PK13989.1, PK22618.1_3, PK11610.2_3, PK00580.1, PK27033.1_3, PK07811.3, PK17707.1_50, PK26574.1_3, PK00869.2, PK21104.1, PK01118.1_2, PK06383.1, PK25200.1_4, PK04617.1_4, PK11432.1, PK06614.4_33, PK08801.1_2, PK03158.2, PK16511.1, PK24683.1_4, PK17502.1_4, PK09383.1_2, PK18460.1_2, PK09948.2, PK02928.1_2,
PK03811.1, PK14555.1_2, PK22621.1, PK18072.1, PK01502.2, PK25185.1_2, PK19192.1_5, PK27092.1, PK12960.3, PK09556.1_2, PK25305.1_3, PK12275.4_5, PK10008.1, PK06754.1, PK09345.1, PK22720.1, PK06417.1, PK29243.1, PK05247.1_20, PK24992.1_2, PK22692.1_2, PK12791.1, PK11533.1_2, PK02987.4_10, PK15037.1_2,
PK16985.1_2, PK03272.1_2, PK27865.1, PK05075.3, PK16299.1_124, PK11166.7_2, PK09831.2, PK05178.1, PK03289.2_2, PK27046.1_2, PK19602.1, PK02838.7, PK12533.1, PK19496.1_3, PK26542.1_2, PK14617.1, PK16366.1_2, PK14200.1, PK24223.1_3, PK07597.2_2, PK01274.1_2, PK19527.1_2, PK13429.1, PK02284.1, PK04708.1,
PK04979.1_2, PK16985.2, PK24842.1, PK19122.1_2, PK16361.1, PK25927.1, PK11747.1_3, PK06338.1, PK27090.1, PK09654.1_2, PK06544.1, PK28168.1_3, PK12658.1_6, PK07938.5_3, PK28774.1, PK02692.1, PK09790.1_2, PK03869.2, PK03872.1_3, PK18745.1_2, PK10242.2, PK02987.2_37, PK10613.1_3, PK22622.1_4, PK01627.1_3,
PK09585.1, PK05575.1, PK10963.2, PK03422.1, PK04164.1_3, PK26476.1, PK07684.2, PK26484.1_3, PK04760.1, PK06865.2, PK01895.1_4, PK20683.1_6, PK03631.1, PK02594.2, PK07751.1_3, PK01487.1_332, PK15467.1_2, PK12791.1_3, PK21707.1, PK25429.1, PK08047.1, PK12618.2, PK18325.1, PK26409.1, PK04619.1_2,
PK22445.1, PK03829.1, PK24248.1_2, PK10968.1_3, PK05385.1_2, PK17868.1_2, PK06287.2_3, PK04984.1, PK13044.1, PK13514.1, PK04558.1, PK20484.1_2, PK26068.1_2, PK24936.1_2, PK09200.1, PK22088.1_14, PK04492.3, PK04348.1_2, PK21560.2, PK06420.1_2, PK00904.1, PK25064.1, PK13280.28, PK27491.1_2, PK27527.1_2,
PK00281.1_3, PK16675.1, PK05864.2, PK17335.1, PK04111.2_3, PK02467.1, PK28000.1_4, PK11166.6, PK13372.1_2, PK21873.1_2, PK02677.1_73, PK03632.3_2, PK03017.1_2, PK02371.1, PK02381.1, PK05165.1_4, PK06332.1, PK17193.1, PK04111.2_5, PK25974.1, PK19250.1_2, PK17831.2, PK05379.1_4, PK04189.1_2, PK27254.1_3,
PK18484.2_2, PK09840.1, PK04200.2, PK25494.1, PK15122.1, PK07039.1_2, PK16196.1_5, PK20560.1, PK27070.1_244, PK05247.1_14, PK13280.7, PK22744.1, PK17428.1_4, PK10935.4_3, PK16888.1_2, PK23122.1_2, PK11048.1, PK14278.6, PK11454.1_3, PK06536.1_9, PK12723.1, PK09397.1_2, PK02290.1_2, PK05247.1_18, PK04164.2,
PK00055.5, PK07917.1_4, PK17648.1_2, PK08225.1_3, PK25215.1, PK23565.2, PK12960.3_2, PK25206.1, PK20650.1_4, PK00513.1_2, PK02100.1_2, PK20453.1, PK01274.2_2, PK04819.1_2, PK17078.1, PK05984.3, PK15695.1_2, PK11099.1, PK12275.4, PK10061.1_3, PK07734.1, PK02536.1, PK20080.1_2, PK02987.4_150, PK13497.1_3,
PK18558.1, PK22137.1_2, PK24901.1, PK12927.1_3, PK18593.2, PK16387.1_2, PK22601.1, PK02834.1_2, PK03053.1, PK28146.1_2, PK18700.1, PK04915.1, PK04378.1_2, PK23506.1, PK23390.1, PK10935.4_2, PK24648.1, PK09366.1, PK11306.1, PK00411.1_2, PK27254.1_2, PK09429.1_3, PK00189.2, PK22808.1, PK08246.1_2,
PK07816.1, PK12834.1_2, PK00720.1, PK14278.2, PK05247.1_23, PK17513.1, PK14142.1_2, PK11724.1_3, PK17369.3_8, PK15082.1_2, PK08700.1_2, PK12671.1_2, PK08561.3_4, PK13880.2, PK00991.1, PK25983.1_4, PK09297.1, PK19473.1, PK13760.1_3, PK21410.1, PK07938.5, PK14202.1, PK00154.1, PK17733.1, PK08634.1,
PK07066.2_3, PK27384.1_2, PK09569.2, PK08143.1_3, PK24348.1, PK12396.2, PK13980.2_2, PK07994.1, PK15482.1, PK17872.1_4, PK16250.3_6, PK26634.1, PK08802.1_2, PK08312.1, PK17707.2_43, PK25658.1, PK09560.1, PK15544.1_3, PK16564.2_2, PK03024.2, PK08520.1, PK01790.3, PK19543.1, PK10526.1, PK25805.1,
PK04222.2, PK05475.1_4, PK08028.1_2, PK18353.1, PK07287.1_2, PK13477.1_3, PK15683.1, PK16856.1, PK03652.1, PK12864.1_2, PK02534.1, PK05586.1, PK06011.1_3, PK18123.1, PK18572.1, PK29448.1_4, PK02353.1, PK12338.1, PK17926.1, PK25245.1, PK02073.2, PK01269.2, PK20176.1, PK02489.1, PK01696.1,
PK01805.1_2, PK28160.1, PK06753.1_2, PK11965.1_4, PK17235.1, PK04695.2, PK12506.1, PK05728.2, PK06695.1, PK09457.1_2, PK01693.1_3, PK25003.1, PK27286.1_2, PK16783.1_2, PK12275.4_7, PK00142.1, PK02034.1, PK02879.1, PK03722.1, PK13201.1, PK15185.1_2, PK09690.1, PK05459.1_2, PK00504.1, PK07549.1,
PK22391.2_2, PK01274.2, PK26063.1, PK18295.1_4, PK02987.4_292, PK17094.1_2, PK28354.1_2, PK20683.1_9, PK01998.1_2, PK08355.1, PK17343.3_2, PK26288.1_4, PK05080.2_3, PK12230.1, PK15463.1, PK28146.1, PK19036.1, PK05846.1, PK20802.1_3, PK27827.1_3, PK05272.1_20, PK10344.1, PK17623.1_2, PK09079.1, PK05247.1_11,
PK06030.2, PK04556.1, PK22354.1, PK25566.1_2, PK22423.1_2, PK08225.1_4, PK11924.1_2, PK00194.1, PK26484.2_2, PK14447.1_3, PK23143.1_4, PK14436.5, PK03254.2_2, PK05319.2, PK06342.5, PK07271.1_3, PK16810.1_2, PK16252.1, PK03858.1, PK01959.1, PK08027.1_2, PK08197.1, PK16299.1_312, PK26303.1, PK28446.1,
PK13372.2_2, PK00805.1, PK05379.1_5, PK18771.1, PK22744.1_2, PK13303.2, PK10872.2, PK22093.1, PK12719.1, PK01228.5_5, PK28438.1, PK18656.1_2, PK22053.1, PK00888.3, PK24992.1, PK16299.1_231, PK22088.1_4, PK11610.2, PK10757.2, PK06038.1, PK10935.4_4, PK28276.1, PK24730.1, PK13280.4, PK22931.1,
PK29448.1_2, PK16393.1_2, PK06285.1, PK14785.1_2, PK15673.1, PK29701.1, PK05247.1_9, PK19794.1, PK05272.1_4, PK14502.1_3, PK05592.1, PK04899.1_2, PK07520.1, PK05165.1_3, PK23208.1_5, PK00504.1_2, PK07811.3_2, PK16762.1_2, PK22109.1_7, PK21873.1_4, PK23754.1, PK03295.1, PK21235.1, PK10756.1_2, PK10887.1,
PK03632.3, PK17819.1, PK05247.1_4, PK10875.2, PK28536.1_3, PK12927.1, PK20220.1_2, PK19393.1, PK08809.1, PK18593.1, PK00547.1, PK24935.1, PK13522.2, PK02998.2_2, PK21637.2_3, PK24970.1_2, PK10756.2, PK09033.1, PK00962.1_2, PK29441.1, PK15544.1, PK28195.1, PK17623.1, PK29490.1, PK13044.2,
PK00552.2, PK12246.1, PK06287.1_4, PK21633.1, PK26774.1_2, PK20376.2, PK05385.2, PK12658.1_5, PK24595.1, PK28822.2, PK06924.2_2, PK12152.1, PK23995.1_3, PK22156.1, PK06342.3_3, PK11610.1_3, PK24757.1_2, PK10935.4, PK04750.2, PK11368.1, PK24245.1, PK01123.1_3, PK02987.2_6, PK18656.1, PK03449.1_2,
PK09764.1, PK09335.1_2, PK21092.1_3, PK28418.1_20, PK27637.1_2, PK06999.1_2, PK03775.1, PK26689.1_4, PK26175.1, PK23186.1, PK01509.1, PK06999.2_2, PK02987.4_46, PK23497.1_2, PK05272.1, PK13746.1_2, PK19680.1_2, PK25305.1_2, PK05210.1_2, PK10756.1_3, PK02936.2_2, PK15368.1_2, PK27313.1, PK21222.1, PK22445.1_2

Regulon: PK12518.1 targets
